Heparin biosynthesis in Erithacus rubecula

Class: Glycan metabolism. Proteins placed by automatic annotation (unreviewed entries).

Member: heparosan-N-sulfate-glucuronate 5-epimerase (EC 5.1.3.17). Genes: Glce (ERIRUB_R09940, A0A7K7GNI9)
  [heparosan-N-sulfate](n) = [heparan-N-sulfate](n) [RHEA:20197]
Member: [heparan sulfate]-glucosamine N-sulfotransferase (EC 2.8.2.8). Genes: Ndst1 (ERIRUB_R05805, A0A7K7GZM1)
  alpha-D-glucosaminyl-[heparan sulfate](n) + 3'-phosphoadenylyl sulfate = N-sulfo-alpha-D-glucosaminyl-[heparan sulfate](n) + adenosine 3',5'-bisphosphate + 2 H(+) [RHEA:21980]
Other members. Genes: Ndst2 (ERIRUB_R04092, A0A7K7G3L2), Ndst4 (ERIRUB_R02362, A0A7K7GWQ8), Ndst3 (ERIRUB_R14145, A0A7K7H3U2)
